Organism: Aegilops tauschii
Source: MapMan bin assignment (PLAZA 5.0)

Genes assigned to this bin (1):
- AET6Gv20979100

MapMan bin: Coenzyme metabolism > NAD/NADP biosynthesis > NAD homeostasis > nicotinate N-methyltransferase
Identifier: 7.9.6.1
Parent bin: Coenzyme metabolism > NAD/NADP biosynthesis > NAD homeostasis
